L-threonine biosynthesis in Azospirillum griseum

Class: Amino-acid biosynthesis. Proteins placed by automatic annotation (unreviewed entries).

Sub-pathway: L-threonine from L-aspartate
Step 1 of 5: aspartate kinase (EC 2.7.2.4). Genes: EJ903_12410 (A0A3S0R8N8)
  L-aspartate + ATP = 4-phospho-L-aspartate + ADP [RHEA:23776]
Step 2 of 5: aspartate-semialdehyde dehydrogenase (EC 1.2.1.11). Genes: asd (EJ903_03065, A0A3S0I3S9)
  L-aspartate 4-semialdehyde + phosphate + NADP(+) = 4-phospho-L-aspartate + NADPH + H(+) [RHEA:24284]
Step 4 of 5: homoserine kinase (EC 2.7.1.39). Genes: thrB (EJ903_03025, A0A431VML5)
  L-homoserine + ATP = O-phospho-L-homoserine + ADP + H(+) [RHEA:13985]
Step 5 of 5: threonine synthase (EC 4.2.3.1). Genes: EJ903_11150 (A0A431VIG9)
  O-phospho-L-homoserine + H2O = L-threonine + phosphate [RHEA:10840]

Not placed at a step:
Other members. Genes: EJ903_04275 (A0A3S0RBU6)
